MapMan bin: Protein modification > phosphorylation > protein kinase (WEE)
Species: Cucumis sativus L.
Database: MapMan bin assignment (PLAZA 5.0)
Identifier: 18.4.19
Parent bin: Protein modification > phosphorylation

Genes assigned to this bin (1):
- CsaV3_7G029010
